One subsystem of EMBL GEMs Marinobacter segnicrescens CGMCC 1 6489, a genome-scale metabolic model of Marinobacter segnicrescens CGMCC 1 6489: 17 reactions and 10 genes.
The model file names no subsystems; reactions are grouped by the subsystem or pathway that their identifiers have in BiGG, VMH, KEGG or MetaCyc, so a group may be only a fragment of its pathway.

- L-Lysine + O2 => CO2 + H+ + H2O + 5-Aminopentanamide in the cytosol. Lysine oxygenase (EC 1.13.12.2), no gene assigned.
- H2O + 5-Aminopentanamide => 5-Aminopentanoate + Ammonia in the cytosol. APENTAMAH (EC 3.5.1.30), no gene assigned.
- 2-Oxoglutarate + 5-Aminopentanoate <=> L-Glutamate + 5-Oxopentanoate in the cytosol. 5-aminopentanoate:2-oxoglutarate aminotransferase (EC 2.6.1.48), encoded by WP_091849849.1.
- L-Glutamate + 2 Oxoadipate <=> 2-Oxoglutarate + L 2 Aminoadipate in the cytosol. 2 aminoadipate transaminase (EC 2.6.1.39), no gene assigned.
- 2-Oxoglutarate + D-Lysine <=> D-Glutamate + 6-Amino-2-oxohexanoate in the cytosol. D Lysine2 oxoglutarate aminotransferase, encoded by WP_091849023.1.
- 6-Amino-2-oxohexanoate <=> H2O + Delta1-Piperideine-2-carboxylate in the cytosol. PPD2CSPp spontaneous cyclization reaction, no gene assigned.
- H+ + Nicotinamide adenine dinucleotide phosphate - reduced + Delta1-Piperideine-2-carboxylate => Nicotinamide adenine dinucleotide phosphate + L-Pipecolate in the cytosol. L PipecolateNADP 2 oxidoreductase (EC 1.5.1.21), encoded by WP_091848821.1.
- O2 + L-Pipecolate => H+ + Hydrogen peroxide + 2,3,4,5-Tetrahydropyridine-2-carboxylate in the cytosol. L Pipecolateoxygen 1 6 oxidoreductase (EC 1.5.3.7), no gene assigned.
- H+ + H2O + 2,3,4,5-Tetrahydropyridine-2-carboxylate <=> L 2 Aminoadipate 6 semialdehyde in the cytosol. AAPSAS (EC 1.2.1.31, 1.4.1.18), no gene assigned.
- H2O + Nicotinamide adenine dinucleotide + L 2 Aminoadipate 6 semialdehyde => 2 H+ + Nicotinamide adenine dinucleotide - reduced + L 2 Aminoadipate in the cytosol. L-aminoadipate-semialdehyde dehydrogenase (NADH) (EC 1.2.1.31), no gene assigned.
- Pyruvate + D-Lysine <=> D-Alanine + 6-Amino-2-oxohexanoate in the cytosol. D Lysinepyruvate aminotransferase, encoded by WP_091849023.1.
- H2O + Nicotinamide adenine dinucleotide + 5-Oxopentanoate => 2 H+ + Nicotinamide adenine dinucleotide - reduced + Glutarate in the cytosol. Glutarate-semialdehyde:NAD+ oxidoreductase (EC 1.2.1.20), encoded by WP_091849065.1 or WP_091849708.1 or WP_091850717.1.
- ATP + Coenzyme A + Glutarate => ADP + Phosphate + Glutaryl-CoA in the cytosol. Glutaryl-CoA synthetase (EC 6.2.1.6), encoded by WP_091848241.1.
- Flavin adenine dinucleotide oxidized + H+ + Glutaryl-CoA => Crotonoyl-CoA + CO2 + Flavin adenine dinucleotide reduced in the cytosol. Glutaryl-CoA dehydrogenase (citosol) (EC 1.3.99.7), encoded by WP_091851567.1.
- L-Lysine <=> D-Lysine in the cytosol. Lysine racemase (EC 5.1.1.9), no gene assigned.
- H+ + 2 Oxoadipate + Lipoamide => CO2 + S-Glutaryldihydrolipoamide in the cytosol. 2 Oxoadipatelipoamde 2 oxidoreductase decarboxylating and acceptor succinylating (EC 1.2.4.2), encoded by WP_091848244.1.
- Coenzyme A + S-Glutaryldihydrolipoamide => Dihydrolipoamide + Glutaryl-CoA in the cytosol. Glutaryl CoAdihydrolipoamide S succinyltransferase (EC 2.3.1.61), encoded by WP_091848245.1.

Genes: WP_091848821.1, WP_091849849.1, WP_091849023.1, WP_091848241.1, WP_091848245.1, WP_091851567.1, WP_091848244.1, WP_091849065.1, WP_091849708.1, WP_091850717.1

Subsystem: Lysine metabolism